A KEGG organism pathway
Organism: Methylobacterium radiodurans (Prokaryotes > Bacteria > Alphaproteobacteria > Methylobacterium)
Projected from a reference pathway through KEGG orthologs, so not all of it need apply to this organism.

## Reaction sequence 1
1. L-Glutamate => gamma-L-Glutamyl-L-cysteine. ATP + L-Glutamate + L-Cysteine <=> ADP + Orthophosphate + gamma-L-Glutamyl-L-cysteine (R00894, EC 6.3.2.2). Catalysed by glutamate---cysteine ligase: DK427_07215; glutamate---cysteine ligase / carboxylate-amine ligase: DK427_07400.
2. gamma-L-Glutamyl-L-cysteine => Glutathione. ATP + gamma-L-Glutamyl-L-cysteine + Glycine <=> ADP + Orthophosphate + Glutathione (R00497, EC 6.3.2.3). Catalysed by glutathione synthase: DK427_01260.

## Further reactions
5-Oxoproline => L-Glutamate. ATP + 5-Oxoproline + 2 H2O <=> ADP + Orthophosphate + L-Glutamate (R00251, EC 3.5.2.9). Catalysed by 5-oxoprolinase (ATP-hydrolysing) subunit A: DK427_25415; 5-oxoprolinase (ATP-hydrolysing) subunit C: DK427_07055.
NADPH + Glutathione disulfide => NADP+ + Glutathione. 2 Glutathione + NADP+ <=> Glutathione disulfide + NADPH + H+ (R00115, EC 1.8.1.7). Catalysed by glutathione reductase (NADPH): gor (DK427_10745).
Glutathione => Glutathione disulfide. Hydrogen peroxide + 2 Glutathione <=> Glutathione disulfide + 2 H2O (R00274, EC 1.11.1.9). Catalysed by glutathione peroxidase: DK427_13205, DK427_07470.
Glutathione => Cys-Gly + L-Glutamate. Glutathione + H2O <=> Cys-Gly + L-Glutamate (R00494, EC 3.4.19.13). Catalysed by gamma-glutamyltranspeptidase / glutathione hydrolase: DK427_02420, ggt (DK427_11370), DK427_18545, ggt (DK427_06865).
Cys-Gly => Glycine + L-Cysteine. Cys-Gly + H2O <=> L-Cysteine + Glycine (R00899, EC 3.4.11.1, 3.4.11.2). Catalysed by leucyl aminopeptidase: DK427_10215, DK427_19240; aminopeptidase N: DK427_01810.
Glutathione + L-Amino acid => (5-L-Glutamyl)-L-amino acid + Cys-Gly. Glutathione + L-Amino acid <=> Cys-Gly + (5-L-Glutamyl)-L-amino acid (R01262, EC 2.3.2.2). Catalysed by gamma-glutamyltranspeptidase / glutathione hydrolase: DK427_02420, ggt, DK427_18545.
RX + Glutathione => R-S-Glutathione. RX + Glutathione <=> Halide + R-S-Glutathione (R03522, EC 2.5.1.18). Catalysed by glutathione S-transferase: DK427_04065, DK427_15240, DK427_18645, DK427_21415, DK427_00335.
R-S-Glutathione => R-S-Cysteinylglycine + L-Glutamate. R-S-Glutathione + H2O <=> R-S-Cysteinylglycine + L-Glutamate (R03916, EC 2.3.2.2). Catalysed by gamma-glutamyltranspeptidase / glutathione hydrolase: DK427_02420, ggt, DK427_18545.
R-S-Cysteinylglycine => S-Substituted L-cysteine + Glycine. R-S-Cysteinylglycine + H2O <=> S-Substituted L-cysteine + Glycine (R04951, EC 3.4.11.1, 3.4.11.2). Catalysed by leucyl aminopeptidase: DK427_10215, DK427_19240; aminopeptidase N: DK427_01810.
Glutathione <=> Cys-Gly + 5-Oxoproline (R11861, EC 4.3.2.7). Catalysed by glutathione-specific gamma-glutamylcyclotransferase: DK427_20525.
Glutathione => Glutathione disulfide. 2 Glutathione + ROOH <=> Glutathione disulfide + H2O + ROH (R12578, EC 1.11.1.27). Catalysed by glutaredoxin/glutathione-dependent peroxiredoxin: DK427_03350.
NADP+ => NADPH. Isocitrate + NADP+ <=> 2-Oxoglutarate + CO2 + NADPH + H+ (R00267, EC 1.1.1.42). Catalysed by isocitrate dehydrogenase: DK427_02260.
NADP+ => NADPH. 6-Phospho-D-gluconate + NADP+ <=> D-Ribulose 5-phosphate + CO2 + NADPH + H+ (R01528, EC 1.1.1.44). Catalysed by 6-phosphogluconate dehydrogenase: gnd (DK427_15840).
NADP+ => NADPH. beta-D-Glucose 6-phosphate + NADP+ <=> D-Glucono-1,5-lactone 6-phosphate + NADPH + H+ (R02736, EC 1.1.1.363, 1.1.1.49). Catalysed by glucose-6-phosphate 1-dehydrogenase: zwf (DK427_03520), DK427_03090.
L-Ornithine => Putrescine. L-Ornithine <=> Putrescine + CO2 (R00670, EC 4.1.1.17). Catalysed by ornithine decarboxylase: DK427_06790, DK427_02615.

This pathway is Glutathione metabolism - Methylobacterium radiodurans.
KEGG pathway meti00480
Class: Metabolism > Metabolism of other amino acids

## Modules complete in this genome
Glutathione biosynthesis, glutamate => glutathione (M00118)
